One subsystem of EMBL GEMs Mycobacterium triplex DSM 44626, a genome-scale metabolic model of Mycobacterium triplex DSM 44626: 10 reactions and 12 genes.
The model file names no subsystems; reactions are grouped by the subsystem or pathway that their identifiers have in BiGG, VMH, KEGG or MetaCyc, so a group may be only a fragment of its pathway.

reaction | equation | compartment | EC | gene rule | PMID
Phosphoribosylpyrophosphate synthetase | ATP + Alpha-D-Ribose 5-phosphate <=> AMP + H+ + 5-Phospho-alpha-D-ribose 1-diphosphate | cytosol | 2.7.6.1 | WP_036471249.1 | -
ATP phosphoribosyltransferase | ATP + 5-Phospho-alpha-D-ribose 1-diphosphate => Diphosphate + 1-(5-Phosphoribosyl)-ATP | cytosol | 2.4.2.17 | WP_036469724.1 | -
Phosphoribosyl-ATP pyrophosphatase | H2O + 1-(5-Phosphoribosyl)-ATP => H+ + Diphosphate + 1-(5-Phosphoribosyl)-AMP | cytosol | 3.6.1.31 | WP_036469725.1 | -
Phosphoribosyl-AMP cyclohydrolase | H2O + 1-(5-Phosphoribosyl)-AMP => 1-(5-Phosphoribosyl)-5-[(5-phosphoribosylamino)methylideneamino]imidazole-4-carboxamide | cytosol | 3.5.4.19 | WP_036468823.1 | -
1-(5-phosphoribosyl)-5-[(5-phosphoribosylamino)methylideneamino)imidazole-4-carboxamide isomerase | 1-(5-Phosphoribosyl)-5-[(5-phosphoribosylamino)methylideneamino]imidazole-4-carboxamide <=> 5-[(5-phospho-1-deoxyribulos-1-ylamino)methylideneamino]-1-(5-phosphoribosyl)imidazole-4-carboxamide | cytosol | 5.3.1.16 | WP_036468819.1 | -
Imidazole-glycerol-3-phosphate synthase | L-Glutamine + 5-[(5-phospho-1-deoxyribulos-1-ylamino)methylideneamino]-1-(5-phosphoribosyl)imidazole-4-carboxamide => 5-Amino-1-(5-Phospho-D-ribosyl)imidazole-4-carboxamide + D-erythro-1-(Imidazol-4-yl)glycerol 3-phosphate + L-Glutamate + H+ | cytosol | 4.1.3.- | WP_036468822.1 | -
Imidazoleglycerol-phosphate dehydratase | D-erythro-1-(Imidazol-4-yl)glycerol 3-phosphate => H2O + 3-(Imidazol-4-yl)-2-oxopropyl phosphate | cytosol | 4.2.1.19 | WP_036468815.1 | -
Histidinol-phosphate transaminase | L-Glutamate + 3-(Imidazol-4-yl)-2-oxopropyl phosphate => 2-Oxoglutarate + L-Histidinol phosphate | cytosol | 2.6.1.9 | WP_036465389.1 or WP_036468813.1 or WP_036469918.1 | -
Histidinol-phosphatase | H2O + L-Histidinol phosphate => L-Histidinol + Phosphate | cytosol | 3.1.3.15 | WP_036467560.1 | -
Histidinol dehydrogenase | H2O + L-Histidinol + 2 NAD+ => 3 H+ + L-Histidine + 2 NADH | cytosol | 1.1.1.23 | WP_036468811.1 | -

Subsystem: Histidine metabolism